Regulon: Cagra.1365s0019 targets
Species: Capsella grandiflora
Database: PlantRegMap
Method: promoter scan with the factor's binding motif, no further support

Genes with the motif in their promoter (260):
Cagra.0004s0016, Cagra.0007s0001, Cagra.0007s0012, Cagra.0050s0139, Cagra.0081s0002, Cagra.0084s0069, Cagra.0090s0019, Cagra.0090s0020, Cagra.0096s0004, Cagra.0114s0065, Cagra.0149s0013, Cagra.0154s0039, Cagra.0202s0036, Cagra.0202s0037, Cagra.0202s0050, Cagra.0202s0067, Cagra.0216s0009, Cagra.0216s0029, Cagra.0218s0002, Cagra.0233s0002, Cagra.0248s0038, Cagra.0248s0039, Cagra.0255s0005, Cagra.0301s0076, Cagra.0342s0022,
Cagra.0380s0016, Cagra.0380s0017, Cagra.0381s0006, Cagra.0402s0012, Cagra.0402s0013, Cagra.0402s0057, Cagra.0402s0058, Cagra.0445s0005, Cagra.0445s0006, Cagra.0456s0004, Cagra.0483s0002, Cagra.0483s0003, Cagra.0483s0031, Cagra.0483s0073, Cagra.0537s0013, Cagra.0551s0017, Cagra.0558s0003, Cagra.0566s0022, Cagra.0568s0108, Cagra.0568s0126, Cagra.0568s0200, Cagra.0570s0014, Cagra.0578s0027, Cagra.0609s0001, Cagra.0612s0040,
Cagra.0612s0041, Cagra.0612s0064, Cagra.0650s0002, Cagra.0664s0004, Cagra.0664s0052, Cagra.0664s0054, Cagra.0684s0024, Cagra.0684s0044, Cagra.0690s0010, Cagra.0753s0030, Cagra.0805s0018, Cagra.0824s0085, Cagra.0824s0086, Cagra.0844s0016, Cagra.0844s0020, Cagra.0846s0027, Cagra.0876s0031, Cagra.0891s0083, Cagra.0897s0012, Cagra.0897s0093, Cagra.0897s0094, Cagra.0906s0001, Cagra.0914s0004, Cagra.0926s0075, Cagra.0926s0076,
Cagra.0926s0078, Cagra.0993s0053, Cagra.0993s0088, Cagra.10000s0004, Cagra.1013s0067, Cagra.10726s0012, Cagra.10834s0001, Cagra.10862s0003, Cagra.10869s0002, Cagra.1111s0004, Cagra.1120s0003, Cagra.1125s0007, Cagra.1154s0001, Cagra.1189s0040, Cagra.1194s0004, Cagra.1194s0049, Cagra.1194s0050, Cagra.1195s0017, Cagra.12076s0007, Cagra.1226s0045, Cagra.1226s0046, Cagra.1226s0103, Cagra.12283s0001, Cagra.12428s0011, Cagra.1262s0006,
Cagra.12778s0001, Cagra.12832s0001, Cagra.1317s0055, Cagra.13191s0001, Cagra.13209s0001, Cagra.13238s0001, Cagra.1329s0007, Cagra.1361s0053, Cagra.1361s0054, Cagra.1365s0053, Cagra.1378s0008, Cagra.1383s0051, Cagra.1383s0081, Cagra.1398s0013, Cagra.1398s0014, Cagra.1398s0033, Cagra.1429s0002, Cagra.1443s0014, Cagra.14711s0002, Cagra.1508s0147, Cagra.15158s0004, Cagra.1535s0009, Cagra.1561s0016, Cagra.1561s0037, Cagra.1561s0038,
Cagra.1595s0036, Cagra.1595s0037, Cagra.1618s0004, Cagra.1618s0005, Cagra.1618s0008, Cagra.1626s0006, Cagra.16384s0001, Cagra.1642s0042, Cagra.1642s0079, Cagra.16459s0004, Cagra.1655s0027, Cagra.1655s0030, Cagra.1659s0007, Cagra.1671s0017, Cagra.1671s0078, Cagra.1671s0079, Cagra.1671s0181, Cagra.1671s0192, Cagra.1681s0005, Cagra.1696s0042, Cagra.1696s0043, Cagra.1725s0005, Cagra.1725s0018, Cagra.1725s0019, Cagra.1725s0076,
Cagra.1772s0022, Cagra.18353s0002, Cagra.1838s0015, Cagra.1838s0034, Cagra.1838s0036, Cagra.1850s0035, Cagra.1912s0011, Cagra.1914s0013, Cagra.1968s0082, Cagra.1981s0004, Cagra.19899s0002, Cagra.20532s0001, Cagra.21284s0001, Cagra.2207s0002, Cagra.2231s0027, Cagra.2240s0021, Cagra.2240s0022, Cagra.2240s0033, Cagra.2248s0026, Cagra.22718s0003, Cagra.23502s0004, Cagra.23502s0005, Cagra.2350s0001, Cagra.2438s0032, Cagra.2460s0007,
Cagra.2460s0016, Cagra.2471s0014, Cagra.2515s0043, Cagra.2519s0015, Cagra.2552s0030, Cagra.2564s0024, Cagra.2622s0045, Cagra.2625s0016, Cagra.2637s0016, Cagra.2662s0013, Cagra.2848s0025, Cagra.28753s0001, Cagra.2897s0007, Cagra.2925s0012, Cagra.2961s0021, Cagra.2961s0048, Cagra.29644s0001, Cagra.3125s0002, Cagra.3166s0030, Cagra.3346s0032, Cagra.3356s0010, Cagra.3356s0041, Cagra.3373s0050, Cagra.3432s0008, Cagra.3489s0001,
Cagra.3517s0045, Cagra.3527s0015, Cagra.3527s0073, Cagra.3651s0002, Cagra.3678s0004, Cagra.3706s0062, Cagra.3957s0013, Cagra.4003s0001, Cagra.4006s0012, Cagra.4006s0013, Cagra.4006s0015, Cagra.4006s0039, Cagra.4091s0016, Cagra.4138s0038, Cagra.4205s0004, Cagra.4205s0012, Cagra.4243s0013, Cagra.4328s0001, Cagra.4348s0004, Cagra.4395s0133, Cagra.4395s0193, Cagra.4395s0194, Cagra.4395s0215, Cagra.4396s0040, Cagra.4396s0041,
Cagra.4396s0050, Cagra.4396s0075, Cagra.4399s0023, Cagra.4542s0001, Cagra.4553s0014, Cagra.4686s0005, Cagra.4694s0009, Cagra.4849s0010, Cagra.4849s0012, Cagra.4849s0020, Cagra.4909s0017, Cagra.4909s0051, Cagra.4922s0001, Cagra.4961s0004, Cagra.4962s0002, Cagra.5249s0001, Cagra.5249s0003, Cagra.5249s0004, Cagra.5414s0028, Cagra.5641s0033, Cagra.5742s0011, Cagra.5905s0009, Cagra.6251s0004, Cagra.6254s0011, Cagra.6400s0002,
Cagra.6624s0011, Cagra.6651s0001, Cagra.6845s0009, Cagra.6845s0064, Cagra.7245s0001, Cagra.7393s0005, Cagra.9217s0007, Cagra.9536s0024, Cagra.9536s0025, Cagra.9757s0004
